L-isoleucine biosynthesis in Winogradskyella sediminis

Class: Amino-acid biosynthesis. Proteins placed by automatic annotation (unreviewed entries).

Sub-pathway: 2-oxobutanoate from L-threonine
Step 1 of 1: threonine ammonia-lyase (EC 4.3.1.19). Genes: ilvA (SAMN04489797_1065, A0A1H1Q6G5)
  L-threonine = 2-oxobutanoate + NH4(+) [RHEA:22108]

Sub-pathway: L-isoleucine from 2-oxobutanoate
Step 1 of 4: acetolactate synthase (EC 2.2.1.6). Genes: SAMN04489797_1062 (A0A1H1Q698), SAMN04489797_1063 (A0A1H1Q7W0)
  2 pyruvate + H(+) = (2S)-2-acetolactate + CO2 [RHEA:25249]
Step 2 of 4: ketol-acid reductoisomerase (NADP(+)) (EC 1.1.1.86); ketol-acid reductoisomerase [NAD(P)(+)] (EC 1.1.1.383). Genes: ilvC (SAMN04489797_1064, A0A1H1Q6S2)
  (2R)-2,3-dihydroxy-3-methylbutanoate + NADP(+) = (2S)-2-acetolactate + NADPH + H(+) [RHEA:22068]
  (2R,3R)-2,3-dihydroxy-3-methylpentanoate + NADP(+) = (S)-2-ethyl-2-hydroxy-3-oxobutanoate + NADPH + H(+) [RHEA:13493]
Step 3 of 4: dihydroxy-acid dehydratase (EC 4.2.1.9). Genes: ilvD (SAMN04489797_1061, A0A1H1Q5Z7)
  (2R,3R)-2,3-dihydroxy-3-methylpentanoate = (S)-3-methyl-2-oxopentanoate + H2O [RHEA:27694]
  (2R)-2,3-dihydroxy-3-methylbutanoate = 3-methyl-2-oxobutanoate + H2O [RHEA:24809]
Step 4 of 4: branched-chain-amino-acid transaminase (EC 2.6.1.42). Genes: SAMN04489797_2134 (A0A1H1U5E1)
  L-leucine + 2-oxoglutarate = 4-methyl-2-oxopentanoate + L-glutamate [RHEA:18321]
  L-valine + 2-oxoglutarate = 3-methyl-2-oxobutanoate + L-glutamate [RHEA:24813]
  L-isoleucine + 2-oxoglutarate = (S)-3-methyl-2-oxopentanoate + L-glutamate [RHEA:24801]
